# beta-Alanine metabolism - Dehalococcoides mccartyi BAV1
KEGG pathway deb00410
Organism: Dehalococcoides mccartyi BAV1 (Prokaryotes > Bacteria > Chloroflexota > Dehalococcoides)
Genes are placed on KEGG's reference pathway by orthology. The organism may not use every step.
Class: Metabolism > Metabolism of other amino acids

[Reactions]
beta-Alanine => Pantothenate. ATP + (R)-Pantoate + beta-Alanine <=> AMP + Diphosphate + Pantothenate (R02473, EC 6.3.2.1). Catalysed by pantoate--beta-alanine ligase: DehaBAV1_0728.
L-Aspartate => beta-Alanine. L-Aspartate <=> beta-Alanine + CO2 (R00489, EC 4.1.1.11). Catalysed by aspartate 1-decarboxylase: DehaBAV1_0726.
